Amino sugar and nucleotide sugar metabolism in Lactobacillus melliventris
Subsystem of Lactobacillus melliventris strain Hma8 (Tjmoutinho/Lactobacillus), a genome-scale metabolic model of Lactobacillus melliventris. It holds 13 reactions and 12 genes.
The model file names no subsystems; reactions are grouped by the subsystem or pathway that their identifiers have in BiGG, VMH, KEGG or MetaCyc, so a group may be only a fragment of its pathway.

- ATP + L-Arabinose ⇌ ADP + H+ + beta-L-Arabinose 1-phosphate in the cytosol. ATP:L-arabinose 1-phosphotransferase (EC 2.7.1.46), encoded by 1218507_._3_._peg_._581.
- CDPparatose ⇌ CDPtyvelose in the cytosol. CDP-3,6-dideoxy-D-glucose 2-epimerase (EC 5.1.3.10), encoded by 1218507_._3_._peg_._760.
- H2O + N-Acetyl-D-glucosamine 6-phosphate ⇌ Acetate + D-Glucosamine phosphate in the cytosol. N-Acetyl-D-glucosamine-6-phosphate amidohydrolase (EC 3.5.1.25), encoded by 1218507_._3_._peg_._1888.
- H2O + D-Glucosamine phosphate → NH3 + D-fructose-6-phosphate in the cytosol. D-glucosamine-6-phosphate aminohydrolase (ketol isomerizing) (EC 3.5.99.6), encoded by 1218507_._3_._peg_._2041 or 1218507_._3_._peg_._281 or 1218507_._3_._peg_._922.
- D-Glucosamine1-phosphate ⇌ D-Glucosamine phosphate in the cytosol. D-Glucosamine 1-phosphate 1,6-phosphomutase (EC 5.4.2.10), encoded by 1218507_._3_._peg_._853.
- NADP + UDP-MurNAc ⇌ NADPH + H+ + UDP-N-acetylglucosamine enolpyruvate in the cytosol. UDP-N-acetylmuramate:NADP+ oxidoreductase (EC 1.1.1.158, 1.3.1.98), encoded by 1218507_._3_._peg_._850.
- UDP-N-acetylglucosamine + Phosphoenolpyruvate ⇌ Phosphate + UDP-N-acetylglucosamine enolpyruvate in the cytosol. Phosphoenolpyruvate:UDP-N-acetyl-D-glucosamine 1-carboxyvinyl-transferase (EC 2.5.1.7), encoded by 1218507_._3_._peg_._1669.
- Acetyl-CoA + D-Glucosamine1-phosphate → CoA + H+ + N-Acetyl-D-glucosamine1-phosphate in the cytosol. Acetyl-CoA:D-glucosamine-1-phosphate N-acetyltransferase (EC 2.3.1.157), encoded by 1218507_._3_._peg_._1712 and 1218507_._3_._peg_._1712.
- UTP + N-Acetyl-D-glucosamine1-phosphate ⇌ PPi + UDP-N-acetylglucosamine in the cytosol. UTP:N-acetyl-alpha-D-glucosamine-1-phosphate uridylyltransferase (EC 2.7.7.23), encoded by 1218507_._3_._peg_._1712 and 1218507_._3_._peg_._1712.
- H2O + UDP-N-acetylglucosamine → UDP + N-Acetyl-D-mannosamine in the cytosol. UDP-N-acetyl-D-glucosamine 2-epimerase (EC 3.2.1.183, 5.1.3.14), encoded by 1218507_._3_._peg_._760.
- UDP-N-acetylglucosamine ⇌ UDP-N-acetyl-D-galactosamine in the cytosol. UDP-N-acetyl-D-glucosamine 4-epimerase (EC 5.1.3.2, 5.1.3.7), encoded by 1218507_._3_._peg_._558.
- UDP-N-acetylglucosamine ⇌ UDP-N-acetyl-D-mannosamine in the cytosol. UDP-N-acetyl-D-glucosamine 2-epimerase (EC 5.1.3.14), encoded by 1218507_._3_._peg_._760.
- ATP + D-Galacturonate ⇌ ADP + H+ + D-Galacturonate 1-phosphate in the cytosol. ATP:D-galacturonate 1-phosphotransferase (EC 2.7.1.44), encoded by 1218507_._3_._peg_._686.

Genes: 1218507_._3_._peg_._581, 1218507_._3_._peg_._760, 1218507_._3_._peg_._558, 1218507_._3_._peg_._1888, 1218507_._3_._peg_._2041, 1218507_._3_._peg_._281, 1218507_._3_._peg_._922, 1218507_._3_._peg_._850, 1218507_._3_._peg_._1669, 1218507_._3_._peg_._1712, 1218507_._3_._peg_._686, 1218507_._3_._peg_._853